Clusters of the STRING functional association network
Organism: Streptomyces xanthophaeus
Each line gives the genes, then the name.

GCA_000725805_02757, GCA_000725805_03572, GCA_000725805_03934, GCA_000725805_04518, GCA_000725805_04783, GCA_000725805_04833, GCA_000725805_05116, GCA_000725805_05131, GCA_000725805_07072, GCA_000725805_07201 -> Glycosyl hydrolase family 3 C-terminal domain, and Glycosyl hydrolases family 31
GCA_000725805_03572, GCA_000725805_04518, GCA_000725805_05116, GCA_000725805_05131, GCA_000725805_07072 -> Glycosyl hydrolase family 3 C-terminal domain, and Polysaccharide degradation
GCA_000725805_01154, GCA_000725805_01176, GCA_000725805_01218, GCA_000725805_01319, GCA_000725805_01440, GCA_000725805_02480, GCA_000725805_02540, GCA_000725805_02567, GCA_000725805_02625, GCA_000725805_02676, GCA_000725805_03600, GCA_000725805_03826, GCA_000725805_04248, GCA_000725805_04372, GCA_000725805_04373, GCA_000725805_04821, GCA_000725805_05141, GCA_000725805_05196, GCA_000725805_05222, GCA_000725805_05468, GCA_000725805_05693, GCA_000725805_05837, GCA_000725805_05941, GCA_000725805_06028 -> Hydrolase activity, hydrolyzing O-glycosyl compounds
GCA_000725805_01154, GCA_000725805_01176, GCA_000725805_01218, GCA_000725805_01319, GCA_000725805_02480, GCA_000725805_02567, GCA_000725805_02625, GCA_000725805_02676, GCA_000725805_03600, GCA_000725805_04372, GCA_000725805_04373, GCA_000725805_04821, GCA_000725805_05196, GCA_000725805_05468, GCA_000725805_05693, GCA_000725805_05941, GCA_000725805_06028 -> Mixed, incl. N-acetyl-beta-D-galactosaminidase activity, and Glyco_18
GCA_000725805_01154, GCA_000725805_01176, GCA_000725805_01218, GCA_000725805_02567, GCA_000725805_02625, GCA_000725805_03600, GCA_000725805_05196, GCA_000725805_05468, GCA_000725805_05693, GCA_000725805_05941, GCA_000725805_06028 -> Mixed, incl. Glyco_18, and Glycosyl hydrolases family 18
GCA_000725805_01154, GCA_000725805_02567, GCA_000725805_03600, GCA_000725805_05941, GCA_000725805_06028 -> Glyco_18, and Glycosyl hydrolase family 3 N terminal domain
GCA_000725805_01218, GCA_000725805_02625, GCA_000725805_05196, GCA_000725805_05468, GCA_000725805_05693 -> Glyco_18, and Glycosyl hydrolases family 18
GCA_000725805_01587, GCA_000725805_02027, GCA_000725805_02105, GCA_000725805_02106, GCA_000725805_02823, GCA_000725805_03030, GCA_000725805_04054, GCA_000725805_04055, GCA_000725805_04225, GCA_000725805_04280, GCA_000725805_04413, GCA_000725805_04653, GCA_000725805_04732, GCA_000725805_04733, GCA_000725805_05075, GCA_000725805_05103, GCA_000725805_05121, GCA_000725805_05600, GCA_000725805_06127, GCA_000725805_06128, GCA_000725805_07005, GCA_000725805_07006, GCA_000725805_07007, GCA_000725805_07335 -> Mostly uncharacterized, incl. Concanavalin A-like lectin/glucanases superfamily, and RHS Repeat
GCA_000725805_01587, GCA_000725805_02027, GCA_000725805_02105, GCA_000725805_02106, GCA_000725805_02823, GCA_000725805_03030, GCA_000725805_04054, GCA_000725805_04055, GCA_000725805_04225, GCA_000725805_04653, GCA_000725805_04732, GCA_000725805_04733, GCA_000725805_05075, GCA_000725805_05121, GCA_000725805_06127, GCA_000725805_06128, GCA_000725805_07335 -> Mixed, incl. Concanavalin A-like lectin/glucanases superfamily, and RHS Repeat
GCA_000725805_01587, GCA_000725805_02105, GCA_000725805_02106, GCA_000725805_02823, GCA_000725805_04732, GCA_000725805_04733 -> Concanavalin A-like lectin/glucanases superfamily, and RHS Repeat
GCA_000725805_03030, GCA_000725805_04225, GCA_000725805_05075, GCA_000725805_06127, GCA_000725805_06128, GCA_000725805_07335 -> Mixed, incl. Penicillin amidase, and Tetratricopeptide repeat
GCA_000725805_04280, GCA_000725805_04413, GCA_000725805_05103, GCA_000725805_05600, GCA_000725805_07005, GCA_000725805_07006, GCA_000725805_07007 -> Mixed, incl. Regulation of protein kinase A signaling, and Peptidase family M48
GCA_000725805_00153, GCA_000725805_00916, GCA_000725805_01157, GCA_000725805_02133, GCA_000725805_02419, GCA_000725805_02574, GCA_000725805_03521, GCA_000725805_03743, GCA_000725805_03861, GCA_000725805_04423, GCA_000725805_04740, GCA_000725805_04875, GCA_000725805_06497, GCA_000725805_07059, GCA_000725805_07250, GCA_000725805_07251, GCA_000725805_07412, GCA_000725805_07422, GCA_000725805_07558 -> Mixed, incl. Calcium ion binding, and ER-Phagosome pathway
GCA_000725805_01395, GCA_000725805_01396, GCA_000725805_01397, GCA_000725805_01398, GCA_000725805_04419 -> Mixed, incl. Glucosidase activity, and Ectoine catabolic process
GCA_000725805_04424, GCA_000725805_04425, GCA_000725805_04426, GCA_000725805_04427, GCA_000725805_04428, GCA_000725805_04429, GCA_000725805_04430, GCA_000725805_04431 -> Mixed, incl. TAP-like protein, and Tuberculosis
GCA_000725805_00153, GCA_000725805_00916, GCA_000725805_01157, GCA_000725805_02133, GCA_000725805_02574, GCA_000725805_03743, GCA_000725805_04423, GCA_000725805_04875, GCA_000725805_06497, GCA_000725805_07059, GCA_000725805_07412, GCA_000725805_07422, GCA_000725805_07558 -> Mixed, incl. EF-hand, calcium binding motif, and Nucleobase-containing compound kinase activity
GCA_000725805_05050, GCA_000725805_05156, GCA_000725805_05157, GCA_000725805_05158, GCA_000725805_05159, GCA_000725805_05160, GCA_000725805_05161, GCA_000725805_06037, GCA_000725805_06163, GCA_000725805_06166, GCA_000725805_06167 -> Mostly uncharacterized, incl. Glutathione transferase activity, and Thioredoxin
GCA_000725805_05156, GCA_000725805_05157, GCA_000725805_05158, GCA_000725805_05159, GCA_000725805_05160, GCA_000725805_05161 -> Mixed, incl. Thioredoxin, and 4Fe-4S single cluster domain
GCA_000725805_05050, GCA_000725805_06037, GCA_000725805_06163, GCA_000725805_06166, GCA_000725805_06167 -> Mixed, incl. Glutathione transferase activity, and Coenzyme F420 binding
GCA_000725805_00937, GCA_000725805_01427, GCA_000725805_01428, GCA_000725805_01429, GCA_000725805_02601, GCA_000725805_02602, GCA_000725805_02615, GCA_000725805_02616, GCA_000725805_03645, GCA_000725805_03647 -> Mixed, incl. Melanin metabolic process, and Tyrosinase activity
GCA_000725805_00937, GCA_000725805_02601, GCA_000725805_02602, GCA_000725805_02615, GCA_000725805_02616 -> Melanin metabolic process, and Tyrosinase activity
GCA_000725805_00916, GCA_000725805_02133, GCA_000725805_02574, GCA_000725805_04423, GCA_000725805_04875, GCA_000725805_06497, GCA_000725805_07412, GCA_000725805_07422 -> Mixed, incl. EF-hand, calcium binding motif, and Ankyrin repeats
GCA_000725805_00572, GCA_000725805_00573, GCA_000725805_00574, GCA_000725805_00575, GCA_000725805_00576, GCA_000725805_00577, GCA_000725805_00578, GCA_000725805_00579, GCA_000725805_00580, GCA_000725805_00581, GCA_000725805_00583, GCA_000725805_00584, GCA_000725805_00585, GCA_000725805_01539, GCA_000725805_01540, GCA_000725805_01541, GCA_000725805_02493, GCA_000725805_04147, GCA_000725805_04148, GCA_000725805_04149, GCA_000725805_04150, GCA_000725805_04151, GCA_000725805_05142, GCA_000725805_05143, GCA_000725805_05144, GCA_000725805_05203, GCA_000725805_05204, GCA_000725805_05205, GCA_000725805_05206, GCA_000725805_05207, GCA_000725805_05208, GCA_000725805_05209, GCA_000725805_05210, GCA_000725805_05211, GCA_000725805_05212, GCA_000725805_06014, GCA_000725805_07751, GCA_000725805_07752, GCA_000725805_07753 -> Mixed, incl. acyl-CoA hydrolase activity, and YcaO cyclodehydratase, ATP-ad Mg2+-binding
GCA_000725805_00572, GCA_000725805_00573, GCA_000725805_00574, GCA_000725805_00575, GCA_000725805_00576, GCA_000725805_00577, GCA_000725805_00578, GCA_000725805_00579, GCA_000725805_00580, GCA_000725805_00581, GCA_000725805_00583, GCA_000725805_00584, GCA_000725805_00585, GCA_000725805_02493, GCA_000725805_04147, GCA_000725805_04148, GCA_000725805_04149, GCA_000725805_04150, GCA_000725805_04151, GCA_000725805_05142, GCA_000725805_05143, GCA_000725805_05144, GCA_000725805_05203, GCA_000725805_05204, GCA_000725805_05205, GCA_000725805_05206, GCA_000725805_05207, GCA_000725805_05208, GCA_000725805_05209, GCA_000725805_05210, GCA_000725805_05211, GCA_000725805_05212, GCA_000725805_06014 -> Mixed, incl. acyl-CoA hydrolase activity, and YcaO cyclodehydratase, ATP-ad Mg2+-binding
GCA_000725805_02493, GCA_000725805_04147, GCA_000725805_04148, GCA_000725805_04149, GCA_000725805_04150, GCA_000725805_04151, GCA_000725805_05142, GCA_000725805_05143, GCA_000725805_05144, GCA_000725805_05203, GCA_000725805_05204, GCA_000725805_05205, GCA_000725805_05206, GCA_000725805_05207, GCA_000725805_05208, GCA_000725805_05209, GCA_000725805_05210, GCA_000725805_05211, GCA_000725805_05212, GCA_000725805_06014 -> Mixed, incl. YcaO cyclodehydratase, ATP-ad Mg2+-binding, and Nitroreductase family
GCA_000725805_04147, GCA_000725805_04148, GCA_000725805_04149, GCA_000725805_04150, GCA_000725805_04151, GCA_000725805_05203, GCA_000725805_05204, GCA_000725805_05205, GCA_000725805_05206, GCA_000725805_05207, GCA_000725805_05208, GCA_000725805_05209, GCA_000725805_05210, GCA_000725805_05211, GCA_000725805_05212 -> Mixed, incl. YcaO cyclodehydratase, ATP-ad Mg2+-binding, and Nitroreductase family
GCA_000725805_05206, GCA_000725805_05207, GCA_000725805_05208, GCA_000725805_05209, GCA_000725805_05210, GCA_000725805_05211 -> Mixed, incl. YcaO cyclodehydratase, ATP-ad Mg2+-binding, and Lantibiotic biosynthesis dehydratase C-term
GCA_000725805_04147, GCA_000725805_04148, GCA_000725805_04149, GCA_000725805_04150, GCA_000725805_04151 -> Nitroreductase family, and YcaO cyclodehydratase, ATP-ad Mg2+-binding
GCA_000725805_02493, GCA_000725805_05142, GCA_000725805_05143, GCA_000725805_05144, GCA_000725805_06014 -> Mixed, incl. RNA ligase, and Biosynthesis of various secondary metabolites - part 2
GCA_000725805_00573, GCA_000725805_00574, GCA_000725805_00575, GCA_000725805_00576, GCA_000725805_00577, GCA_000725805_00578, GCA_000725805_00579, GCA_000725805_00580, GCA_000725805_00581, GCA_000725805_00583, GCA_000725805_00584, GCA_000725805_00585 -> acyl-CoA hydrolase activity, and PmbA/TldA metallopeptidase domain 1
GCA_000725805_00575, GCA_000725805_00577, GCA_000725805_00578, GCA_000725805_00581, GCA_000725805_00584 -> acyl-CoA hydrolase activity
GCA_000725805_00100, GCA_000725805_02481, GCA_000725805_02546, GCA_000725805_02547, GCA_000725805_02549, GCA_000725805_02550, GCA_000725805_02609, GCA_000725805_03859, GCA_000725805_04256, GCA_000725805_04257, GCA_000725805_04258, GCA_000725805_04259, GCA_000725805_04260, GCA_000725805_04261, GCA_000725805_04262, GCA_000725805_04263, GCA_000725805_04265, GCA_000725805_05176, GCA_000725805_05177, GCA_000725805_05833, GCA_000725805_05834, GCA_000725805_05835 -> Mostly uncharacterized, incl. L-methylmalonyl-CoA metabolic process, and Bacteriocin metabolic process
GCA_000725805_00100, GCA_000725805_02481, GCA_000725805_02546, GCA_000725805_02547, GCA_000725805_02549, GCA_000725805_02550, GCA_000725805_02609, GCA_000725805_03859, GCA_000725805_04265, GCA_000725805_05176, GCA_000725805_05177 -> Mostly uncharacterized, incl. L-glutamine aminotransferase activity, and RNA ligase
GCA_000725805_00100, GCA_000725805_02481, GCA_000725805_02609, GCA_000725805_03859, GCA_000725805_04265 -> Mixed, incl. L-glutamine aminotransferase activity, and RNA ligase
GCA_000725805_04256, GCA_000725805_04257, GCA_000725805_04258, GCA_000725805_04259, GCA_000725805_04260 -> Mixed, incl. Bacteriocin metabolic process, and Collagen binding
GCA_000725805_02036, GCA_000725805_02037, GCA_000725805_04990, GCA_000725805_06104, GCA_000725805_06105 -> Mixed, incl. Acetyltransferase (GNAT) domain, and ThiF family
GCA_000725805_00644, GCA_000725805_00645, GCA_000725805_00646, GCA_000725805_00647, GCA_000725805_00648, GCA_000725805_01328, GCA_000725805_04163, GCA_000725805_04165, GCA_000725805_04166, GCA_000725805_04170, GCA_000725805_04171, GCA_000725805_04705, GCA_000725805_04707, GCA_000725805_05299, GCA_000725805_05572, GCA_000725805_05849, GCA_000725805_05850, GCA_000725805_05851, GCA_000725805_05852, GCA_000725805_05853, GCA_000725805_05854, GCA_000725805_05855, GCA_000725805_05856, GCA_000725805_06123, GCA_000725805_06804, GCA_000725805_07465, GCA_000725805_07466, GCA_000725805_07467, GCA_000725805_07468, GCA_000725805_07469, GCA_000725805_07470, GCA_000725805_07471, GCA_000725805_07472, GCA_000725805_07718, GCA_000725805_07720, GCA_000725805_07721, GCA_000725805_07722 -> Mostly uncharacterized, incl. TIR domain, and Protein of unknown function (DUF4241)
GCA_000725805_00644, GCA_000725805_00645, GCA_000725805_00646, GCA_000725805_00647, GCA_000725805_00648, GCA_000725805_01328, GCA_000725805_04705, GCA_000725805_04707, GCA_000725805_05299, GCA_000725805_05572, GCA_000725805_05849, GCA_000725805_05850, GCA_000725805_05851, GCA_000725805_05852, GCA_000725805_05853, GCA_000725805_05854, GCA_000725805_05855, GCA_000725805_05856, GCA_000725805_06123, GCA_000725805_06804, GCA_000725805_07465, GCA_000725805_07466, GCA_000725805_07467, GCA_000725805_07468, GCA_000725805_07469, GCA_000725805_07470, GCA_000725805_07471, GCA_000725805_07472, GCA_000725805_07718, GCA_000725805_07720, GCA_000725805_07721, GCA_000725805_07722 -> Mostly uncharacterized, incl. TIR domain, and Protein of unknown function (DUF4241)
GCA_000725805_00644, GCA_000725805_00645, GCA_000725805_00646, GCA_000725805_00647, GCA_000725805_00648, GCA_000725805_01328, GCA_000725805_04705, GCA_000725805_04707, GCA_000725805_05299, GCA_000725805_05572, GCA_000725805_06123, GCA_000725805_06804, GCA_000725805_07465, GCA_000725805_07466, GCA_000725805_07467, GCA_000725805_07468, GCA_000725805_07469, GCA_000725805_07470, GCA_000725805_07471, GCA_000725805_07472, GCA_000725805_07718, GCA_000725805_07720, GCA_000725805_07721, GCA_000725805_07722 -> Mostly uncharacterized, incl. Protein of unknown function (DUF4241), and Aminotransferase class I and II
GCA_000725805_00644, GCA_000725805_00645, GCA_000725805_00646, GCA_000725805_00647, GCA_000725805_00648, GCA_000725805_04705, GCA_000725805_04707, GCA_000725805_05299, GCA_000725805_05572, GCA_000725805_06123, GCA_000725805_06804, GCA_000725805_07465, GCA_000725805_07466, GCA_000725805_07467, GCA_000725805_07468, GCA_000725805_07469, GCA_000725805_07470, GCA_000725805_07471, GCA_000725805_07472 -> Mostly uncharacterized, incl. Protein of unknown function (DUF4241), and Caspase domain
